One subsystem of EMBL GEMs Lysinibacillus massiliensis 4400831 CIP 108448 CCUG 49529, a genome-scale metabolic model of Lysinibacillus massiliensis 4400831 CIP 108448 CCUG 49529: 4 reactions and 1 gene.
The model file names no subsystems; reactions are grouped by the subsystem or pathway that their identifiers have in BiGG, VMH, KEGG or MetaCyc, so a group may be only a fragment of its pathway.

1. FmnRD dependent monooxygenase  methanesulfonate
   Methanesulfonate + O2 + Flavin mononucleotide reduced → Formaldehyde + FMN + H+ + H2O + Sulfite  (cytosol)
   Genes: WP_036175249.1

2. FMN dependent monooxygenase  butanesulfonate
   O2 + Butanesulfonate + Flavin mononucleotide reduced → Butanal + FMN + H+ + H2O + Sulfite  (cytosol)
   Genes: WP_036175249.1

3. FMN dependent monooxygenase  hexanesulfonate
   O2 + Flavin mononucleotide reduced + Hexanesulfonate → FMN + H+ + H2O + Sulfite + Hexanal  (cytosol)
   Genes: WP_036175249.1

4. FMN dependent monooxygenase  taurine
   O2 + Taurine + Flavin mononucleotide reduced → FMN + H+ + H2O + Sulfite + Aminoacetaldehyde  (cytosol)
   Genes: WP_036175249.1

Subsystem: Phosphate and sulfur